proanthocyanidins biosynthesis from flavanols

Organism: Zea mays P39
Source: MaizeGDB_E2P2_P39 E2P2 pathway table (computationally predicted pathway/genome database)

Reactions in order:
1. a (2R,3S,4S)-leucoanthocyanidin + 2-oxoglutarate + dioxygen + H+ => an anthocyanidin with a 3-hydroxy group + succinate + CO2 + 2 H2O (EC 1.14.11.19; RXN-17677)
   no enzyme is linked to this step in the database
2. an anthocyanidin with a 3-hydroxy group + 2 NAD(P)H + H+ => a (2R,3R)-flavan-3-ol + 2 NAD(P)+ (EC 1.3.1.77; RXN-10693)
   enzyme: anthocyanidin reductase [(2R,3R)-flavan-3-ol-forming], encoded by Zm00040ab347840
3. a (2R,3R)-flavan-3-ol + UDP-α-D-glucose => a (2R,3R)-flavan-3-ol-3'-O-glucoside + UDP + H+ (EC 2.4.1; RXN-17698)
   no enzyme is linked to this step in the database
4. a (2R,3S,4S)-leucoanthocyanidin + NADPH + H+ => a (2R,3S)-flavan-3-ol + NADP+ + H2O (EC 1.17.1.3; RXN-10692)
   no enzyme is linked to this step in the database
5. a (2R,3S)-flavan-3-ol + UDP-α-D-glucose => a (2R,3S)-flavan-3-ol-3'-O-glucoside + UDP + H+ (EC 2.4.1; RXN-17699)
   no enzyme is linked to this step in the database
6. a (2R,3R)-flavan-3-ol-3'-O-glucoside + a (2R,3S)-flavan-3-ol-3'-O-glucoside + dioxygen => a proanthocyanidin + 2 H2O + 2 β-D-glucopyranose (RXN-10691)
   no enzyme is linked to this step in the database
   follows step 3

Genes (1): Zm00040ab347840

Identifier: PWY-641
Pathway class: Proanthocyanidin Biosynthesis
Linked pathways: an anthocyanidin -> anthocyanin biosynthesis; (2R,3S,4S)-leucocyanidin -> leucopelargonidin and leucocyanidin biosynthesis; (2R,3S,4S)-leucopelargonidin -> leucopelargonidin and leucocyanidin biosynthesis
Evidence in the reference record: experimental
References: PMID 12376625, 12368498, 11549766, 11283341

Summary (from the reference record of this pathway):
Proanthocyanin biosynthesis occurs in Arabidopsis mainly in the seed coat. Proanthocyanidin is a condensed tannin, or polymeric flavonol.
